Organism: Homo sapiens

Predicted complexes listed under this subunit:
[this subunit], CEP192, LBHD1 [hu.MAP3]
[this subunit], MTMR3, ITPKC, AUNIP [hu.MAP]
[this subunit], ITPKC, AUNIP, MTMR4 [hu.MAP]
[this subunit], ITPKC, SETD2, AUNIP [hu.MAP]
[this subunit], ITPKC, SNX18, AUNIP [hu.MAP]
[this subunit], CEP192, ITPKC, AUNIP [hu.MAP]
[this subunit], PTMA, DLGAP5, PSRC1 [Havugimana2012]
[this subunit], MTMR3, ITPKC, SNX18, MTMR4 [hu.MAP2]
[this subunit], MTMR3, ITPKC, SNX18, MTMR4, HEATR5B [hu.MAP2]
[this subunit], DLGAP5, Q68DN6, PTPN23, RANBP3, PHPT1 [Havugimana2012]
[this subunit], TACC1, RRM1, RRM2, CKAP5, TACC3 [Compleat, NetworkBlast]
[this subunit], MTMR3, CEP192, ITPKC, SNX18, SETD2, AUNIP, MTMR4 [hu.MAP]
[this subunit], TACC1, CKAP5, KIFBP, KIFC1, TACC3 [Compleat, NetworkBlast]
[this subunit], TACC1, ATP1A3, CKAP5, DCPH1, TACC3 [Compleat, NetworkBlast]
[this subunit], TACC1, ATP1A1, CKAP5, DCPH1, TACC3 [Compleat, NetworkBlast]
[this subunit], TACC1, C1QBP, CKAP5, RNASEK, TACC3 [Compleat, NetworkBlast]

Subunit: AURKA